One subsystem of EMBL GEMs Poinsettia branch inducing phytoplasma str JR1, a genome-scale metabolic model of Poinsettia branch inducing phytoplasma str JR1: 4 reactions.
The model file names no subsystems; reactions are grouped by the subsystem or pathway that their identifiers have in BiGG, VMH, KEGG or MetaCyc, so a group may be only a fragment of its pathway.

1. Mevalonate kinase  atp, EC 2.7.1.36
   ATP + R Mevalonate → ADP + H+ + R 5 Phosphomevalonate  (cytosol)

2. Phosphomevalonate kinase, EC 2.7.4.2
   ATP + R 5 Phosphomevalonate → ADP + R 5 Diphosphomevalonate  (cytosol)

3. Diphosphomevalonate decarboxylase, EC 4.1.1.33
   ATP + R 5 Diphosphomevalonate → ADP + CO2 + Isopentenyl diphosphate + Phosphate  (cytosol)

4. Mevalonate kinase  utp, EC 2.7.1.36
   UTP + R Mevalonate → H+ + UDP + R 5 Phosphomevalonate  (cytosol)

Subsystem: Sterol Biosynthesis